A KEGG organism pathway
Organism: Neisseria brasiliensis (Prokaryotes > Bacteria > Betaproteobacteria > Neisseria)
Genes are placed on KEGG's reference pathway by orthology. The organism may not use every step.

[Reactions]
* Succinate semialdehyde => Succinate. Succinate semialdehyde + NAD+ + H2O <=> Succinate + NADH + H+ (R00713, EC 1.2.1.16, 1.2.1.24). Catalysed by succinate-semialdehyde dehydrogenase / glutarate-semialdehyde dehydrogenase: GJV52_01970; succinate-semialdehyde dehydrogenase: GJV52_10545.
* Succinate semialdehyde => Succinate. Succinate semialdehyde + NADP+ + H2O <=> Succinate + NADPH + H+ (R00714, EC 1.2.1.16, 1.2.1.79). Catalysed by succinate-semialdehyde dehydrogenase / glutarate-semialdehyde dehydrogenase: GJV52_01970; succinate-semialdehyde dehydrogenase: GJV52_10545.
* Propan-2-ol <=> Acetone. Propan-2-ol + NAD+ <=> Acetone + NADH + H+ (R10703, EC 1.1.1.-). Catalysed by alcohol dehydrogenase: GJV52_01210.
* Succinate <=> Fumarate. Quinone + Succinate <=> Hydroquinone + Fumarate (R02164, EC 1.3.5.1). Catalysed by succinate dehydrogenase flavoprotein subunit: sdhA (GJV52_09325); succinate dehydrogenase iron-sulfur subunit: sdhB (GJV52_09330); succinate dehydrogenase cytochrome b subunit: sdhC (GJV52_09315); succinate dehydrogenase membrane anchor subunit: sdhD (GJV52_09320).
* Pyruvate => Acetyl-CoA. Acetyl-CoA + Formate <=> CoA + Pyruvate (R00212, EC 2.3.1.54). Catalysed by formate C-acetyltransferase: pflB (GJV52_10040).
* Pyruvate => (S)-2-Acetolactate. (S)-2-Acetolactate + CO2 <=> 2 Pyruvate (R00226, EC 2.2.1.6). Catalysed by acetolactate synthase I/II/III large subunit: ilvB (GJV52_02255); acetolactate synthase I/III small subunit: ilvN (GJV52_02250).
* (R)-Acetoin <=> (R,R)-Butane-2,3-diol. (R,R)-Butane-2,3-diol + NAD+ <=> (R)-Acetoin + NADH + H+ (R02946, EC 1.1.1.4). Catalysed by (R,R)-butanediol dehydrogenase / meso-butanediol dehydrogenase / diacetyl reductase: GJV52_02395.
* Diacetyl => (R)-Acetoin. (R)-Acetoin + NAD+ <=> Diacetyl + NADH + H+ (R02855, EC 1.1.1.303). Catalysed by (R,R)-butanediol dehydrogenase / meso-butanediol dehydrogenase / diacetyl reductase: GJV52_02395.
* Succinyl-CoA <=> Succinate. Succinyl-CoA + Acetate <=> Acetyl-CoA + Succinate (R10343, EC 2.8.3.18). Catalysed by succinyl-CoA:acetate CoA-transferase: GJV52_12460.
* meso-2,3-Butanediol <=> (S)-Acetoin. meso-2,3-Butanediol + NAD+ <=> (S)-Acetoin + NADH + H+ (R10504, EC 1.1.1.-). Catalysed by (R,R)-butanediol dehydrogenase / meso-butanediol dehydrogenase / diacetyl reductase: GJV52_02395.

Name of this pathway: Butanoate metabolism - Neisseria brasiliensis
KEGG pathway nbl00650
Class: Metabolism > Carbohydrate metabolism
